One carbon pool by folate in Lyngbya sp. PCC 8106
Subsystem of Lyngbya_sp__PCC_8106_net_KBase_model (jackmeersman/ComputationalBiologyResearch), a genome-scale metabolic model of Lyngbya sp. PCC 8106. It holds 10 reactions and 6 genes.
The model file names no subsystems; reactions are grouped by the subsystem or pathway that their identifiers have in BiGG, VMH, KEGG or MetaCyc, so a group may be only a fragment of its pathway.

1. 5-methyltetrahydrofolate:NADP+ oxidoreductase (rxn00910_c0), EC 1.5.1.20
   NADP + 5-Methyltetrahydrofolate <=> NADPH + H+ + 5-10-Methylenetetrahydrofolate  (cytosol_0)
   Genes: kb|g.761.peg.4919

2. 5,10-methylenetetrahydrofolate:NADP+ oxidoreductase (rxn00907_c0), EC 1.5.1.5
   NADP + 5-10-Methylenetetrahydrofolate <=> NADPH + 5-10-Methenyltetrahydrofolate  (cytosol_0)
   Genes: (kb|g.761.peg.763) and (kb|g.761.peg.763)

3. 5,10-Methenyltetrahydrofolate 5-hydrolase(decyclizing) (rxn01211_c0), EC 3.5.4.9
   H2O + 5-10-Methenyltetrahydrofolate <=> H+ + 10-Formyltetrahydrofolate  (cytosol_0)
   Genes: (kb|g.761.peg.763) and (kb|g.761.peg.763)

4. rxn03005 (rxn03005_c0), EC 2.1.2.2
   2 H+ + Tetrahydrofolate + N-Formyl-GAR <=> H2O + 5-10-Methenyltetrahydrofolate + GAR  (cytosol_0)
   Genes: kb|g.761.peg.5303

5. S Aminomethyldihydrolipoylprotein 6S tetrahydrofolate aminomethyltransferase ammonia forming (rxn01652_c0), EC 2.1.2.10
   H2O + 5-10-Methenyltetrahydrofolate <=> H+ + 5-Formyltetrahydrofolate  (cytosol_0)
   Genes: kb|g.761.peg.5303

6. 5-Formyltetrahydrofolate:L-glutamate N-formiminotransferase (rxn02283_c0), EC 2.1.2.5
   L-Glutamate + 5-Formyltetrahydrofolate <=> H+ + Tetrahydrofolate + N-Formyl-L-glutamate  (cytosol_0)
   Genes: kb|g.761.peg.1250

7. 5,6,7,8-Tetrahydrofolate:NADP+ oxidoreductase (rxn00686_c0), EC 1.5.1.3
   NADP + Tetrahydrofolate <=> NADPH + H+ + Dihydrofolate  (cytosol_0)
   Genes: kb|g.761.peg.1017

8. Dihydrofolate:NADP+ oxidoreductase (rxn01602_c0), EC 1.5.1.3
   NADP + Dihydrofolate <=> NADPH + H+ + Folate  (cytosol_0)
   Genes: kb|g.761.peg.1017

9. 5-Formyltetrahydrofolate cyclo-ligase (ADP-forming) (rxn01653_c0), EC 6.3.3.2
   ATP + 5-Formyltetrahydrofolate => ADP + Phosphate + 5-10-Methenyltetrahydrofolate  (cytosol_0)
   Genes: kb|g.761.peg.4691

10. 5-methyltetrahydrofolate:NAD+ oxidoreductase (rxn04954_c0), EC 1.5.1.20
   NAD + 5-Methyltetrahydrofolate <=> NADH + H+ + 5-10-Methylenetetrahydrofolate  (cytosol_0)
   Genes: kb|g.761.peg.4919